Tetrahydrofolate interconversion in Parasphaerochaeta coccoides DSM 17374

Class: One-carbon metabolism. Proteins placed by automatic annotation (unreviewed entries).

Member: glycine hydroxymethyltransferase (EC 2.1.2.1). Genes: glyA (Spico_1082, F4GKA7)
  (6R)-5,10-methylene-5,6,7,8-tetrahydrofolate + glycine + H2O = (6S)-5,6,7,8-tetrahydrofolate + L-serine [RHEA:15481]
Member: methylenetetrahydrofolate reductase (NADH) (EC 1.5.1.54); methylenetetrahydrofolate reductase [NAD(P)H] (EC 1.5.1.20). Genes: Spico_0503 (F4GJ91)
  (6S)-5-methyl-5,6,7,8-tetrahydrofolate + NAD(+) = (6R)-5,10-methylene-5,6,7,8-tetrahydrofolate + NADH + H(+) [RHEA:19821]
Member: formate--tetrahydrofolate ligase (EC 6.3.4.3). Genes: fhs (Spico_0271, F4GH26)
  (6S)-5,6,7,8-tetrahydrofolate + formate + ATP = (6R)-10-formyltetrahydrofolate + ADP + phosphate [RHEA:20221]
Member: methenyltetrahydrofolate cyclohydrolase (EC 3.5.4.9); methylenetetrahydrofolate dehydrogenase (NADP(+)) (EC 1.5.1.5). Genes: folD (Spico_0483, F4GJ71)
  (6R)-5,10-methenyltetrahydrofolate + H2O = (6R)-10-formyltetrahydrofolate + H(+) [RHEA:23700]
  (6R)-5,10-methylene-5,6,7,8-tetrahydrofolate + NADP(+) = (6R)-5,10-methenyltetrahydrofolate + NADPH [RHEA:22812]
